Enzyme classification > EC_2 transferases > EC_2.7 transferase transferring phosphorus-containing group
Eucalyptus grandis, MapMan bin assignment (PLAZA 5.0)

Identifier: 50.2.7
Parent bin: Enzyme classification > EC_2 transferases

Genes assigned to this bin (879):
Eucgr.A00090, Eucgr.A00278, Eucgr.A00554, Eucgr.A00737, Eucgr.A01334, Eucgr.A01345, Eucgr.A01349, Eucgr.A01482, Eucgr.A01864, Eucgr.A01935, Eucgr.A01944, Eucgr.A01946, Eucgr.A02050, Eucgr.A02055, Eucgr.A02060, Eucgr.A02271, Eucgr.A02283, Eucgr.B00236, Eucgr.B00237, Eucgr.B00752, Eucgr.B00766, Eucgr.B00775, Eucgr.B00781, Eucgr.B00790, Eucgr.B00791,
Eucgr.B00793, Eucgr.B00801, Eucgr.B00809, Eucgr.B00810, Eucgr.B00814, Eucgr.B00832, Eucgr.B00917, Eucgr.B01045, Eucgr.B01047, Eucgr.B01434, Eucgr.B02605, Eucgr.B02606, Eucgr.B02828, Eucgr.B02830, Eucgr.B02831, Eucgr.B02835, Eucgr.B02839, Eucgr.B02846, Eucgr.B02847, Eucgr.B02979, Eucgr.B02984, Eucgr.B02986, Eucgr.B02996, Eucgr.B03650, Eucgr.B03741,
Eucgr.C00048, Eucgr.C00264, Eucgr.C00387, Eucgr.C00389, Eucgr.C00390, Eucgr.C00565, Eucgr.C00711, Eucgr.C00717, Eucgr.C00966, Eucgr.C00970, Eucgr.C01183, Eucgr.C01475, Eucgr.C01503, Eucgr.C01522, Eucgr.C01539, Eucgr.C01543, Eucgr.C01547, Eucgr.C01565, Eucgr.C01757, Eucgr.C01822, Eucgr.C01824, Eucgr.C01826, Eucgr.C01932, Eucgr.C02083, Eucgr.C02364,
Eucgr.C02379, Eucgr.C02382, Eucgr.C02489, Eucgr.C02543, Eucgr.C02809, Eucgr.C03007, Eucgr.C03088, Eucgr.C03285, Eucgr.C03360, Eucgr.C03670, Eucgr.C03671, Eucgr.C03675, Eucgr.C03677, Eucgr.C03678, Eucgr.C03679, Eucgr.C03686, Eucgr.C03737, Eucgr.C03740, Eucgr.C03748, Eucgr.C03754, Eucgr.C03755, Eucgr.C03758, Eucgr.C03825, Eucgr.C03826, Eucgr.C03832,
Eucgr.C03835, Eucgr.C03837, Eucgr.C03925, Eucgr.C03926, Eucgr.C03938, Eucgr.C03942, Eucgr.C04326, Eucgr.C04328, Eucgr.C04329, Eucgr.C04344, Eucgr.C04345, Eucgr.C04351, Eucgr.C04352, Eucgr.C04356, Eucgr.C04358, Eucgr.C04367, Eucgr.C04369, Eucgr.D00139, Eucgr.D00441, Eucgr.D00453, Eucgr.D00456, Eucgr.D00464, Eucgr.D00567, Eucgr.D00791, Eucgr.D00797,
Eucgr.D00821, Eucgr.D00828, Eucgr.D00834, Eucgr.D00838, Eucgr.D00846, Eucgr.D00890, Eucgr.D00897, Eucgr.D00899, Eucgr.D00901, Eucgr.D00903, Eucgr.D00905, Eucgr.D00913, Eucgr.D00914, Eucgr.D00915, Eucgr.D00919, Eucgr.D00922, Eucgr.D01378, Eucgr.D01551, Eucgr.D01557, Eucgr.D02297, Eucgr.D02300, Eucgr.E00156, Eucgr.E00507, Eucgr.E00589, Eucgr.E00590,
Eucgr.E00591, Eucgr.E00604, Eucgr.E00606, Eucgr.E00616, Eucgr.E01789, Eucgr.E01822, Eucgr.E01830, Eucgr.E02032, Eucgr.E02371, Eucgr.E02438, Eucgr.E02440, Eucgr.E02443, Eucgr.E02445, Eucgr.E02447, Eucgr.E02984, Eucgr.E02992, Eucgr.E02999, Eucgr.E03008, Eucgr.E03013, Eucgr.E03019, Eucgr.E03027, Eucgr.E03044, Eucgr.E03045, Eucgr.E03122, Eucgr.E03143,
Eucgr.E03300, Eucgr.E03457, Eucgr.E03542, Eucgr.E03547, Eucgr.E03580, Eucgr.E03634, Eucgr.E03655, Eucgr.E03660, Eucgr.E03664, Eucgr.E03666, Eucgr.E03719, Eucgr.E03726, Eucgr.E03731, Eucgr.E03732, Eucgr.E03739, Eucgr.E03740, Eucgr.E03757, Eucgr.E03767, Eucgr.E03786, Eucgr.E03787, Eucgr.E03789, Eucgr.E03792, Eucgr.E03933, Eucgr.E04125, Eucgr.E04128,
Eucgr.E04130, Eucgr.E04150, Eucgr.E04169, Eucgr.E04171, Eucgr.E04175, Eucgr.E04179, Eucgr.E04180, Eucgr.E04193, Eucgr.E04372, Eucgr.F00167, Eucgr.F00618, Eucgr.F00842, Eucgr.F00858, Eucgr.F00868, Eucgr.F00871, Eucgr.F00961, Eucgr.F01015, Eucgr.F01027, Eucgr.F01034, Eucgr.F01035, Eucgr.F01047, Eucgr.F01055, Eucgr.F01341, Eucgr.F01349, Eucgr.F01352,
Eucgr.F01796, Eucgr.F01843, Eucgr.F01923, Eucgr.F02094, Eucgr.F02096, Eucgr.F02097, Eucgr.F02099, Eucgr.F02103, Eucgr.F02118, Eucgr.F02290, Eucgr.F02294, Eucgr.F02341, Eucgr.F02410, Eucgr.F02415, Eucgr.F02421, Eucgr.F02510, Eucgr.F02512, Eucgr.F02601, Eucgr.F02643, Eucgr.F02764, Eucgr.F02803, Eucgr.F02807, Eucgr.F03111, Eucgr.F03373, Eucgr.F03377,
Eucgr.F04081, Eucgr.F04082, Eucgr.F04084, Eucgr.F04200, Eucgr.F04299, Eucgr.F04393, Eucgr.F04396, Eucgr.F04437, Eucgr.G00088, Eucgr.G00161, Eucgr.G00190, Eucgr.G00469, Eucgr.G00600, Eucgr.G00623, Eucgr.G00630, Eucgr.G00631, Eucgr.G00632, Eucgr.G00672, Eucgr.G00758, Eucgr.G00764, Eucgr.G00944, Eucgr.G01149, Eucgr.G01167, Eucgr.G01169, Eucgr.G01178,
Eucgr.G01180, Eucgr.G01424, Eucgr.G01898, Eucgr.G02254, Eucgr.G02273, Eucgr.G02274, Eucgr.G02282, Eucgr.G02287, Eucgr.G02289, Eucgr.G02294, Eucgr.G02300, Eucgr.G02930, Eucgr.G02984, Eucgr.G02985, Eucgr.G03050, Eucgr.H00061, Eucgr.H00362, Eucgr.H00418, Eucgr.H00660, Eucgr.H01366, Eucgr.H01549, Eucgr.H01554, Eucgr.H01556, Eucgr.H01559, Eucgr.H01563,
Eucgr.H01570, Eucgr.H01574, Eucgr.H01576, Eucgr.H01578, Eucgr.H01579, Eucgr.H01582, Eucgr.H01646, Eucgr.H01867, Eucgr.H02301, Eucgr.H02417, Eucgr.H02419, Eucgr.H02483, Eucgr.H02618, Eucgr.H03801, Eucgr.H03818, Eucgr.H04149, Eucgr.H04243, Eucgr.H04246, Eucgr.H04299, Eucgr.H04300, Eucgr.H04803, Eucgr.H04919, Eucgr.H04921, Eucgr.H04922, Eucgr.H04927,
Eucgr.H05031, Eucgr.H05095, Eucgr.I00181, Eucgr.I00453, Eucgr.I00477, Eucgr.I00485, Eucgr.I00686, Eucgr.I00762, Eucgr.I00775, Eucgr.I01932, Eucgr.I02251, Eucgr.I02256, Eucgr.J00704, Eucgr.J01984, Eucgr.J02379, Eucgr.J02545, Eucgr.J02661, Eucgr.J02672, Eucgr.J02674, Eucgr.J02684, Eucgr.J02706, Eucgr.J02712, Eucgr.J02713, Eucgr.J02813, Eucgr.J02863,
Eucgr.J02894, Eucgr.J02898, Eucgr.J02902, Eucgr.J02904, Eucgr.J02908, Eucgr.J02920, Eucgr.J02923, Eucgr.J02925, Eucgr.J02965, Eucgr.J03095, Eucgr.K00004, Eucgr.K00016, Eucgr.K00021, Eucgr.K00031, Eucgr.K00034, Eucgr.K00346, Eucgr.K00353, Eucgr.K00354, Eucgr.K00360, Eucgr.K00361, Eucgr.K00367, Eucgr.K00369, Eucgr.K00437, Eucgr.K00441, Eucgr.K00488,
Eucgr.K00491, Eucgr.K00494, Eucgr.K00502, Eucgr.K00504, Eucgr.K00513, Eucgr.K00517, Eucgr.K00520, Eucgr.K00524, Eucgr.K00525, Eucgr.K00526, Eucgr.K00535, Eucgr.K00536, Eucgr.K00542, Eucgr.K01113, Eucgr.K01117, Eucgr.K01118, Eucgr.K01119, Eucgr.K01148, Eucgr.K01167, Eucgr.K01181, Eucgr.K01410, Eucgr.K01414, Eucgr.K01438, Eucgr.K01447, Eucgr.K01595,
Eucgr.K01729, Eucgr.K01771, Eucgr.K01990, Eucgr.K02176, Eucgr.K02366, Eucgr.K02381, Eucgr.K02403, Eucgr.K02564, Eucgr.K02588, Eucgr.K03068, Eucgr.K03100, Eucgr.K03221, Eucgr.K03224, Eucgr.K03225, Eucgr.K03226, Eucgr.L00034, Eucgr.L00204, Eucgr.L00223, Eucgr.L00286, Eucgr.L00309, Eucgr.L00381, Eucgr.L00464, Eucgr.L00475, Eucgr.L00480, Eucgr.L00522,
Eucgr.L00524, Eucgr.L00529, Eucgr.L00530, Eucgr.L00531, Eucgr.L00532, Eucgr.L00558, Eucgr.L00567, Eucgr.L00571, Eucgr.L00578, Eucgr.L00983, Eucgr.L01091, Eucgr.L01119, Eucgr.L01156, Eucgr.L01158, Eucgr.L01204, Eucgr.L01210, Eucgr.L01216, Eucgr.L01229, Eucgr.L01413, Eucgr.L01420, Eucgr.L01439, Eucgr.L01479, Eucgr.L01498, Eucgr.L01530, Eucgr.L01556,
Eucgr.L01596, Eucgr.L01597, Eucgr.L01669, Eucgr.L01772, Eucgr.L01797, Eucgr.L01837, Eucgr.L01964, Eucgr.L01986, Eucgr.L02004, Eucgr.L02058, Eucgr.L02204, Eucgr.L02282, Eucgr.L02352, Eucgr.L02368, Eucgr.L02375, Eucgr.L02404, Eucgr.L02457, Eucgr.L02458, Eucgr.L02502, Eucgr.L02612, Eucgr.L02638, Eucgr.L02739, Eucgr.L02746, Eucgr.L02864, Eucgr.L02931,
Eucgr.L02963, Eucgr.L02972, Eucgr.L03000, Eucgr.L03058, Eucgr.L03150, Eucgr.L03209, Eucgr.L03309, Eucgr.L03341, Eucgr.L03398, Eucgr.L03452, Eucgr.L03460, Eucgr.L03470, Eucgr.L03591, Eucgr.L03641, Eucgr.L03704, Eucgr.L03727, Eucgr.L03744, Eucgr.L03752, LOC104414483, LOC104414490, LOC104414518, LOC104415412, LOC104415648, LOC104415861, LOC104415866,
LOC104416366, LOC104416499, LOC104416576, LOC104416581, LOC104416582, LOC104416593, LOC104416595, LOC104416600, LOC104416604, LOC104417022, LOC104417063, LOC104417320, LOC104417627, LOC104417630, LOC104417633, LOC104417844, LOC104417848, LOC104417852, LOC104417854, LOC104418204, LOC104418337, LOC104419622, LOC104419964, LOC104419986, LOC104420142,
LOC104420166, LOC104420168, LOC104420228, LOC104420232, LOC104420339, LOC104420544, LOC104420673, LOC104420684, LOC104420755, LOC104420758, LOC104420785, LOC104420869, LOC104421283, LOC104421609, LOC104421724, LOC104421726, LOC104421827, LOC104422114, LOC104422649, LOC104422940, LOC104422974, LOC104423049, LOC104423056, LOC104423325, LOC104423326,
LOC104423330, LOC104423767, LOC104423778, LOC104423831, LOC104424052, LOC104424062, LOC104424063, LOC104424071, LOC104424076, LOC104424125, LOC104424136, LOC104424137, LOC104424147, LOC104424151, LOC104424155, LOC104424156, LOC104424165, LOC104424484, LOC104424486, LOC104424489, LOC104424490, LOC104424494, LOC104424496, LOC104424558, LOC104424563,
LOC104424594, LOC104424599, LOC104424619, LOC104424754, LOC104425000, LOC104425002, LOC104425016, LOC104425347, LOC104425351, LOC104425353, LOC104425354, LOC104425368, LOC104425378, LOC104425415, LOC104425669, LOC104425724, LOC104425822, LOC104425846, LOC104425855, LOC104426677, LOC104426907, LOC104426911, LOC104426992, LOC104426996, LOC104427010,
LOC104427016, LOC104427017, LOC104427038, LOC104427042, LOC104427043, LOC104427055, LOC104427057, LOC104427061, LOC104427072, LOC104427270, LOC104427277, LOC104427280, LOC104427284, LOC104427286, LOC104427338, LOC104427415, LOC104427431, LOC104427435, LOC104427476, LOC104427520, LOC104427521, LOC104427630, LOC104428058, LOC104428218, LOC104428219,
LOC104428567, LOC104428571, LOC104428611, LOC104429271, LOC104429314, LOC104429317, LOC104429318, LOC104429347, LOC104429364, LOC104429365, LOC104429479, LOC104429550, LOC104429577, LOC104429580, LOC104429655, LOC104429656, LOC104429750, LOC104429861, LOC104430144, LOC104430149, LOC104430205, LOC104430207, LOC104430221, LOC104430222, LOC104430690,
LOC104431399, LOC104431911, LOC104432560, LOC104432571, LOC104432607, LOC104432656, LOC104433373, LOC104433725, LOC104433809, LOC104433943, LOC104434429, LOC104434443, LOC104435300, LOC104435473, LOC104435486, LOC104435490, LOC104435516, LOC104435549, LOC104435550, LOC104435658, LOC104435659, LOC104435886, LOC104436116, LOC104436117, LOC104436119,
LOC104436121, LOC104436532, LOC104437274, LOC104437483, LOC104437688, LOC104437849, LOC104437893, LOC104437902, LOC104438055, LOC104438273, LOC104438276, LOC104438289, LOC104438600, LOC104438604, LOC104438655, LOC104438838, LOC104438840, LOC104438847, LOC104438940, LOC104439100, LOC104439207, LOC104439208, LOC104439209, LOC104439573, LOC104439687,
LOC104439708, LOC104440025, LOC104440055, LOC104440297, LOC104440340, LOC104440532, LOC104440542, LOC104440552, LOC104440553, LOC104440555, LOC104440556, LOC104440572, LOC104440878, LOC104441004, LOC104441034, LOC104441133, LOC104441139, LOC104441144, LOC104441164, LOC104441225, LOC104442104, LOC104442117, LOC104442248, LOC104442491, LOC104442697,
LOC104442698, LOC104442711, LOC104442730, LOC104442733, LOC104442734, LOC104442758, LOC104442762, LOC104442866, LOC104443044, LOC104443798, LOC104443801, LOC104443802, LOC104443810, LOC104443812, LOC104444418, LOC104444424, LOC104444434, LOC104444445, LOC104444513, LOC104444729, LOC104444860, LOC104444861, LOC104444862, LOC104444865, LOC104445153,
LOC104445354, LOC104445464, LOC104445491, LOC104445645, LOC104445682, LOC104445753, LOC104445755, LOC104445930, LOC104445970, LOC104446026, LOC104446190, LOC104446457, LOC104446468, LOC104446500, LOC104446502, LOC104446756, LOC104447030, LOC104447034, LOC104447043, LOC104447048, LOC104447052, LOC104447061, LOC104447065, LOC104447074, LOC104447075,
LOC104447383, LOC104447413, LOC104447421, LOC104447485, LOC104447601, LOC104447632, LOC104447638, LOC104447646, LOC104447655, LOC104447658, LOC104447661, LOC104447663, LOC104447855, LOC104448013, LOC104448280, LOC104448579, LOC104448971, LOC104449097, LOC104449155, LOC104449360, LOC104449445, LOC104449446, LOC104449512, LOC104449626, LOC104450173,
LOC104450317, LOC104450318, LOC104450639, LOC104450962, LOC104451000, LOC104451131, LOC104451714, LOC104451733, LOC104451739, LOC104451741, LOC104451742, LOC104451790, LOC104451835, LOC104451836, LOC104451840, LOC104451853, LOC104451887, LOC104451895, LOC104451918, LOC104451920, LOC104451922, LOC104451939, LOC104451983, LOC104451984, LOC104452030,
LOC104452088, LOC104452116, LOC104452129, LOC104452274, LOC104452277, LOC104452815, LOC104452939, LOC104452985, LOC104453587, LOC104453638, LOC104453688, LOC104454120, LOC104454939, LOC104455068, LOC104455169, LOC104455207, LOC104455208, LOC104455211, LOC104455215, LOC104455220, LOC104455223, LOC104455285, LOC104455436, LOC104455453, LOC104455551,
LOC104455556, LOC104455573, LOC104455673, LOC104455679, LOC104455701, LOC104455704, LOC104455852, LOC104455873, LOC104456028, LOC104456238, LOC104456379, LOC104456501, LOC104456626, LOC104457058, LOC104457292, LOC108954034, LOC108954558, LOC108955625, LOC108955936, LOC108956817, LOC108957825, LOC108958967, LOC108959421, LOC108959439, LOC108959944,
LOC120286528, LOC120290037, LOC120292091, LOC120292096
